Corynebacterium-Pseudopelargi (paromita98/RECONSTRUCTION-OF-GENOME-SCALE-METABOLIC-MODEL): cyanide degradation
Organism: Corynebacterium pseudopelargi
3 reactions.

reaction | equation | compartment | EC | gene rule | PMID
rxn02041_c0: Cysteine hydrogen-sulfide-lyase (adding HCN) | HCN + Cysteine <-> H+ + H2S + L-3-Cyanoalanine | cytosol | 4.4.1.9 | - | -
rxn02516_c0: L-cysteine hydrogen-sulfide-lyase (adding HCN) | L-Cysteine + HCN -> H+ + H2S + L-3-Cyanoalanine | cytosol | 4.4.1.9 | - | -
rxn15370_c0: Cysteine hydrogen-sulfide-lyase (adding HCN) | HCN + D-Cysteine -> H+ + H2S + L-3-Cyanoalanine | cytosol | 4.4.1.9 | - | -